MapMan bin: Cellular respiration > oxidative phosphorylation > ATP synthase complex > assembly
Species: Salvia bowleyana
Database: MapMan bin assignment (PLAZA 5.0)
Identifier: 2.4.6.3
Parent bin: Cellular respiration > oxidative phosphorylation > ATP synthase complex
Child terms with annotated genes: Cellular respiration > oxidative phosphorylation > ATP synthase complex > assembly > chaperone (ATP10) (1)

Cellular respiration > oxidative phosphorylation > ATP synthase complex > assembly > chaperone (ATP10) (1):
- SalBow6G0303
